Organism: Aerosticca soli Dysh456, genome GCF_003967035.1 (Gammaproteobacteria); 9 of 9 orthologous groups of one pathway present.

- LpxA, Acyl-[acyl carrier protein]--UDP-N-acetylglucosamine O-acyltransferase (COG1043; EC 2.3.1.129): ALSL_RS05265 (WP_126537121.1, 257 aa)
- LpxC, UDP-3-O-acyl-N-acetylglucosamine deacetylase (COG0774; EC 3.5.1.108): ALSL_RS11575 (WP_126539331.1, 304 aa)
- LpxD, UDP-3-O-[3-hydroxymyristoyl] glucosamine N-acyltransferase (COG1044; EC 2.3.1.191): ALSL_RS05275 (WP_126537125.1, 342 aa)
- LpxB, Lipid A disaccharide synthetase (COG0763; EC 2.4.1.182): ALSL_RS07310 (WP_126537865.1, 403 aa)
- LpxK, Tetraacyldisaccharide-1-P 4'-kinase (Lipid A 4'-kinase) (COG1663; EC 2.7.1.130): ALSL_RS09460 (WP_126538621.1, 329 aa)
- KdsA, 3-deoxy-D-manno-octulosonic acid (KDO) 8-phosphate synthase (COG2877; EC 2.5.1.55): ALSL_RS09345 (WP_126538577.1, 278 aa)
- KdsB, CMP-2-keto-3-deoxyoctulosonic acid synthetase (COG1212; EC 2.7.7.38): ALSL_RS02190 (WP_126536235.1, 255 aa)
- KdtA, 3-deoxy-D-manno-octulosonic-acid transferase (COG1519; EC 2.4.99.12;EC 2.4.99.13): ALSL_RS10525 (WP_126538953.1, 421 aa)
- LpxP, Palmitoleoyl-ACP: Kdo2-lipid-IV acyltransferase (COG1560; EC 2.3.1.242): ALSL_RS00755 (WP_126535731.1, 296 aa), ALSL_RS11060 (WP_161970954.1, 287 aa), ALSL_RS12650 (WP_126539593.1, 304 aa)

Pathway or system: Lipid A biosynthesis.
